PRF1: predicted functional interactions
Reactome functional interaction network. Organism: Homo sapiens.

- PRF1 has a predicted functional interaction (classifier score) with CD2 (0.92), CXCL9 (0.88), FASLG (0.92), GBP5 (0.89), GNLY (0.88), GZMH (0.92), GZMK (0.89), ITK (0.95), NKG7 (0.90), SH2D1A (0.93).